Organism: Mus musculus (translated from human by orthology)
Evidence: text mining, prediction, high-throughput screens or automatic expansion of pathway diagrams; not curated as such by hand

Text-mined or predicted regulation:
Csnk1d (Casein kinase I isoform delta) acts on [this gene product] [NetworKIN; PMID 17570479]
Csnk2a2 (Casein kinase II subunit alpha') acts on [this gene product] [NetworKIN; PMID 17570479]
Transcription factors without a cited paper, each regulates transcription of [this gene product]: Ctcf [ENCODE-proximal, PAZAR, DoRothEA confidence D]; E2f4 [ARACNe-GTEx, PAZAR, DoRothEA confidence D]; Egr1, Ets1, Fos, Hnf4a, Stat1 [PAZAR, DoRothEA confidence D]; Rad21 [ENCODE-proximal]; Zbtb11 [ReMap, DoRothEA confidence D]
Phosphorylation at Ser103 by Csnk1d [KEA; PMID 17570479]; Csnk2a2 [KEA; PMID 17570479]

Target: Dhx16
Identifier: G3X8X0